One subsystem of ecModel_batch_improved (Yeast-Species-GEMs, ec_Schizosaccharomyces_pombe_GEM), a genome-scale metabolic model of Schizosaccharomyces pombe: 145 reactions and 38 genes.

- 3-methyl-2-oxobutanoate + H+ -> pmet_r_0062 in the cytoplasm. 3-methyl-2-oxobutanoate decarboxylase (arm), encoded by PDC1_SCHPO or PDC4_SCHPO.
- pmet_r_0062 + 1.3419e-06 prot_Q09737 -> CO2 + isobutyraldehyde in the cytoplasm. 3-methyl-2-oxobutanoate decarboxylase (No1), encoded by PDC1_SCHPO.
- H+ + isobutyraldehyde + NADH -> pmet_r_0182 in the cytoplasm. aldehyde dehydrogenase (isobutyl alcohol, NAD) (arm), encoded by FADH2_SCHPO or FADH1_SCHPO or ADH_SCHPO.
- 8.9606e-07 prot_O74540 + pmet_r_0182 -> isobutanol + NAD in the cytoplasm. aldehyde dehydrogenase (isobutyl alcohol, NAD) (No1), encoded by FADH2_SCHPO.
- 8.9606e-07 prot_P78870 + pmet_r_0182 -> isobutanol + NAD in the cytoplasm. aldehyde dehydrogenase (isobutyl alcohol, NAD) (No2), encoded by FADH1_SCHPO.
- 1.6876e-07 prot_P00332 + pmet_r_0182 -> isobutanol + NAD in the cytoplasm. aldehyde dehydrogenase (isobutyl alcohol, NAD) (No3), encoded by ADH_SCHPO.
- pmet_r_0062 + 1.3419e-06 prot_O42873 -> CO2 + isobutyraldehyde in the cytoplasm. 3-methyl-2-oxobutanoate decarboxylase (No2), encoded by PDC4_SCHPO.
- (S)-3-methyl-2-oxopentanoate + H+ -> pmet_r_0064 in the cytoplasm. 3-methyl-2-oxopentanoate decarboxylase (arm), encoded by PDC1_SCHPO or PDC4_SCHPO.
- 1.3419e-06 prot_Q09737 + pmet_r_0064 -> 2-methylbutanal + CO2 in the cytoplasm. 3-methyl-2-oxopentanoate decarboxylase (No1), encoded by PDC1_SCHPO.
- 2-methylbutanal + H+ + NADH -> pmet_r_0166 in the cytoplasm. aldehyde dehydrogenase (2-methylbutanol, NAD) (arm), encoded by FADH2_SCHPO or FADH1_SCHPO or ADH_SCHPO.
- pmet_r_0166 + 8.9606e-07 prot_O74540 -> 2-methylbutanol + NAD in the cytoplasm. aldehyde dehydrogenase (2-methylbutanol, NAD) (No1), encoded by FADH2_SCHPO.
- pmet_r_0166 + 8.9606e-07 prot_P78870 -> 2-methylbutanol + NAD in the cytoplasm. aldehyde dehydrogenase (2-methylbutanol, NAD) (No2), encoded by FADH1_SCHPO.
- 1.6876e-07 prot_P00332 + pmet_r_0166 -> 2-methylbutanol + NAD in the cytoplasm. aldehyde dehydrogenase (2-methylbutanol, NAD) (No3), encoded by ADH_SCHPO.
- 1.3419e-06 prot_O42873 + pmet_r_0064 -> 2-methylbutanal + CO2 in the cytoplasm. 3-methyl-2-oxopentanoate decarboxylase (No2), encoded by PDC4_SCHPO.
- 4-methyl-2-oxopentanoate + H+ -> pmet_r_0072 in the cytoplasm. 4-methyl-2-oxopentanoate decarboxylase (arm), encoded by PDC1_SCHPO or PDC4_SCHPO.
- 1.3419e-06 prot_Q09737 + pmet_r_0072 -> 3-methylbutanal + CO2 in the cytoplasm. 4-methyl-2-oxopentanoate decarboxylase (No1), encoded by PDC1_SCHPO.
- 3-methylbutanal + H+ + NADH -> pmet_r_0179 in the cytoplasm. aldehyde dehydrogenase (isoamyl alcohol, NAD) (arm), encoded by FADH2_SCHPO or FADH1_SCHPO or ADH_SCHPO.
- 2.8993e-08 prot_O74540 + pmet_r_0179 -> isoamylol + NAD in the cytoplasm. aldehyde dehydrogenase (isoamyl alcohol, NAD) (No1), encoded by FADH2_SCHPO.
- 2.8993e-08 prot_P78870 + pmet_r_0179 -> isoamylol + NAD in the cytoplasm. aldehyde dehydrogenase (isoamyl alcohol, NAD) (No2), encoded by FADH1_SCHPO.
- 1.6876e-07 prot_P00332 + pmet_r_0179 -> isoamylol + NAD in the cytoplasm. aldehyde dehydrogenase (isoamyl alcohol, NAD) (No3), encoded by ADH_SCHPO.
- 1.3419e-06 prot_O42873 + pmet_r_0072 -> 3-methylbutanal + CO2 in the cytoplasm. 4-methyl-2-oxopentanoate decarboxylase (No2), encoded by PDC4_SCHPO.
- acetate [nucleus] + ATP [nucleus] + CoA [nucleus] + 4.1708e-06 prot_P78773 [cytoplasm] -> acetyl-CoA [nucleus] + AMP [nucleus] + diphosphate [nucleus]. acetyl-CoA synthetase nuclear (No1), encoded by ACSA_SCHPO.
- acetaldehyde + H+ + NADH -> pmet_r_0165 in the mitochondrion. mitochondrial alcohol dehydrogenase (arm), encoded by ADH4_SCHPO or ADH_SCHPO.
- pmet_r_0165 [mitochondrion] + 9.8155e-07 prot_Q09669 [cytoplasm] -> ethanol [mitochondrion] + NAD [mitochondrion]. mitochondrial alcohol dehydrogenase (No1), encoded by ADH4_SCHPO.
- 9.8155e-07 prot_P00332 [cytoplasm] + pmet_r_0165 [mitochondrion] -> ethanol [mitochondrion] + NAD [mitochondrion]. mitochondrial alcohol dehydrogenase (No2), encoded by ADH_SCHPO.
- 2-methylbutanal + H+ + NADH -> pmet_r_0167 in the mitochondrion. aldehyde dehydrogenase (2-methylbutanol, NAD) (arm), encoded by ADH4_SCHPO or ADH_SCHPO.
- 1.6876e-07 prot_Q09669 [cytoplasm] + pmet_r_0167 [mitochondrion] -> 2-methylbutanol [mitochondrion] + NAD [mitochondrion]. aldehyde dehydrogenase (2-methylbutanol, NAD) (No1), encoded by ADH4_SCHPO.
- 1.6876e-07 prot_P00332 [cytoplasm] + pmet_r_0167 [mitochondrion] -> 2-methylbutanol [mitochondrion] + NAD [mitochondrion]. aldehyde dehydrogenase (2-methylbutanol, NAD) (No2), encoded by ADH_SCHPO.
- H+ + NADH + phenylacetaldehyde -> pmet_r_0169 in the cytoplasm. aldehyde dehydrogenase (2-phenylethanol, NAD) (arm), encoded by FADH2_SCHPO or FADH1_SCHPO or ADH_SCHPO.
- 8.9606e-07 prot_O74540 + pmet_r_0169 -> 2-phenylethanol + NAD in the cytoplasm. aldehyde dehydrogenase (2-phenylethanol, NAD) (No1), encoded by FADH2_SCHPO.
- 8.9606e-07 prot_P78870 + pmet_r_0169 -> 2-phenylethanol + NAD in the cytoplasm. aldehyde dehydrogenase (2-phenylethanol, NAD) (No2), encoded by FADH1_SCHPO.
- 1.6876e-07 prot_P00332 + pmet_r_0169 -> 2-phenylethanol + NAD in the cytoplasm. aldehyde dehydrogenase (2-phenylethanol, NAD) (No3), encoded by ADH_SCHPO.
- H+ + NADH + phenylacetaldehyde -> pmet_r_0170 in the mitochondrion. aldehyde dehydrogenase (2-phenylethanol, NAD) (arm), encoded by ADH4_SCHPO or ADH_SCHPO.
- 1.6876e-07 prot_Q09669 [cytoplasm] + pmet_r_0170 [mitochondrion] -> 2-phenylethanol [mitochondrion] + NAD [mitochondrion]. aldehyde dehydrogenase (2-phenylethanol, NAD) (No1), encoded by ADH4_SCHPO.
- 1.6876e-07 prot_P00332 [cytoplasm] + pmet_r_0170 [mitochondrion] -> 2-phenylethanol [mitochondrion] + NAD [mitochondrion]. aldehyde dehydrogenase (2-phenylethanol, NAD) (No2), encoded by ADH_SCHPO.
- 3-aminopropanal + H2O + NAD -> pmet_r_0172 in the cytoplasm. aldehyde dehydrogenase (3-aminopropanal, NAD) (arm), encoded by YLX7_SCHPO or BADH_SCHPO.
- pmet_r_0172 + 2.2731e-06 prot_Q9URW9 -> beta-alanine + 2 H+ + NADH in the cytoplasm. aldehyde dehydrogenase (3-aminopropanal, NAD) (No1), encoded by YLX7_SCHPO.
- pmet_r_0172 + 6.5359e-05 prot_O59808 -> beta-alanine + 2 H+ + NADH in the cytoplasm. aldehyde dehydrogenase (3-aminopropanal, NAD) (No2), encoded by BADH_SCHPO.
- acetaldehyde [mitochondrion] + H2O [mitochondrion] + NAD [mitochondrion] + 7.7375e-06 prot_O14293 [cytoplasm] -> acetate [mitochondrion] + 2 H+ [mitochondrion] + NADH [mitochondrion]. aldehyde dehydrogenase (acetylaldehyde, NAD) (No1), encoded by YF19_SCHPO.
- acetate [mitochondrion] + ATP [mitochondrion] + CoA [mitochondrion] + 4.1708e-06 prot_P78773 [cytoplasm] -> acetyl-CoA [mitochondrion] + AMP [mitochondrion] + diphosphate [mitochondrion]. acetyl-CoA synthetase (No1), encoded by ACSA_SCHPO.
- acetaldehyde [mitochondrion] + H2O [mitochondrion] + NADP(+) [mitochondrion] + 7.7375e-06 prot_O14293 [cytoplasm] -> acetate [mitochondrion] + 2 H+ [mitochondrion] + NADPH [mitochondrion]. aldehyde dehydrogenase (acetylaldehyde, NADP) (No1), encoded by YF19_SCHPO.
- H2O [mitochondrion] + indol-3-ylacetaldehyde [mitochondrion] + NAD [mitochondrion] + 2.2731e-06 prot_O14293 [cytoplasm] -> 2 H+ [mitochondrion] + indole-3-acetate [mitochondrion] + NADH [mitochondrion]. aldehyde dehydrogenase (indole-3-acetaldehyde, NAD) (No1), encoded by YF19_SCHPO.
- H2O [mitochondrion] + indol-3-ylacetaldehyde [mitochondrion] + NADP(+) [mitochondrion] + 2.2731e-06 prot_O14293 [cytoplasm] -> 2 H+ [mitochondrion] + indole-3-acetate [mitochondrion] + NADPH [mitochondrion]. aldehyde dehydrogenase (indole-3-acetaldehyde, NADP) (No1), encoded by YF19_SCHPO.
- 3-methylbutanal + H+ + NADH -> pmet_r_0180 in the mitochondrion. aldehyde dehydrogenase (isoamyl alcohol, NAD) (arm), encoded by ADH4_SCHPO or ADH_SCHPO.
- 1.6876e-07 prot_Q09669 [cytoplasm] + pmet_r_0180 [mitochondrion] -> isoamylol [mitochondrion] + NAD [mitochondrion]. aldehyde dehydrogenase (isoamyl alcohol, NAD) (No1), encoded by ADH4_SCHPO.
- 1.6876e-07 prot_P00332 [cytoplasm] + pmet_r_0180 [mitochondrion] -> isoamylol [mitochondrion] + NAD [mitochondrion]. aldehyde dehydrogenase (isoamyl alcohol, NAD) (No2), encoded by ADH_SCHPO.
- H+ + isobutyraldehyde + NADH -> pmet_r_0183 in the mitochondrion. aldehyde dehydrogenase (isobutyl alcohol, NAD) (arm), encoded by ADH4_SCHPO or ADH_SCHPO.
- 1.6876e-07 prot_Q09669 [cytoplasm] + pmet_r_0183 [mitochondrion] -> isobutanol [mitochondrion] + NAD [mitochondrion]. aldehyde dehydrogenase (isobutyl alcohol, NAD) (No1), encoded by ADH4_SCHPO.
- 1.6876e-07 prot_P00332 [cytoplasm] + pmet_r_0183 [mitochondrion] -> isobutanol [mitochondrion] + NAD [mitochondrion]. aldehyde dehydrogenase (isobutyl alcohol, NAD) (No2), encoded by ADH_SCHPO.
- H2O + NAD + phenylacetaldehyde + 5.5556e-06 prot_Q9URW9 -> 2 H+ + NADH + phenylacetic acid in the cytoplasm. aldehyde dehydrogenase (phenylacetaldehyde, NAD) (No1), encoded by YLX7_SCHPO.
- H+ + indol-3-ylacetaldehyde + NADH -> pmet_r_0187 in the mitochondrion. aldehyde dehydrogenase (tryptophol, NAD) (arm), encoded by ADH4_SCHPO or ADH_SCHPO.
- 1.6876e-07 prot_Q09669 [cytoplasm] + pmet_r_0187 [mitochondrion] -> NAD [mitochondrion] + tryptophol [mitochondrion]. aldehyde dehydrogenase (tryptophol, NAD) (No1), encoded by ADH4_SCHPO.
- 1.6876e-07 prot_P00332 [cytoplasm] + pmet_r_0187 [mitochondrion] -> NAD [mitochondrion] + tryptophol [mitochondrion]. aldehyde dehydrogenase (tryptophol, NAD) (No2), encoded by ADH_SCHPO.
- 4-aminobutanal [mitochondrion] + H2O [mitochondrion] + NAD [mitochondrion] + 2.2731e-06 prot_O14293 [cytoplasm] -> gamma-aminobutyrate [mitochondrion] + 2 H+ [mitochondrion] + NADH [mitochondrion]. Aminobutyraldehyde dehydrogenase (No1), encoded by YF19_SCHPO.
- formaldehyde + glutathione + NAD -> pmet_r_0443 in the cytoplasm. formaldehyde dehydrogenase (arm), encoded by FADH2_SCHPO or FADH1_SCHPO.
- 3.1458e-06 prot_O74540 + pmet_r_0443 -> H+ + NADH + S-formylglutathione in the cytoplasm. formaldehyde dehydrogenase (No1), encoded by FADH2_SCHPO.
- 3.1458e-06 prot_P78870 + pmet_r_0443 -> H+ + NADH + S-formylglutathione in the cytoplasm. formaldehyde dehydrogenase (No2), encoded by FADH1_SCHPO.
- L-glycine [mitochondrion] + NAD [mitochondrion] + THF [mitochondrion] + 3.0899e-07 prot_O00087 [cytoplasm] + 3.0899e-07 prot_O14110 [cytoplasm] + 3.0899e-07 prot_Q09785 [cytoplasm] + 3.0899e-07 prot_Q9HDV9 [cytoplasm] -> 5,10-methylenetetrahydrofolate [mitochondrion] + ammonium [mitochondrion] + CO2 [mitochondrion] + NADH [mitochondrion]. glycine cleavage system (No1), encoded by GCSH_SCHPO and GCST_SCHPO and DLDH_SCHPO and GCSP_SCHPO.
- ATP + D-fructose + 4.4587e-06 prot_Q09756 -> ADP + D-fructose 6-phosphate + H+ in the cytoplasm. hexokinase (D-fructose:ATP) (No1), encoded by HXK1_SCHPO.
- ATP + D-fructose 6-phosphate + 7.7809e-07 prot_O42938 -> ADP + D-fructose 1,6-bisphosphate + H+ in the cytoplasm. phosphofructokinase (No1), encoded by PFKA_SCHPO.
- D-fructose 1,6-bisphosphate + H2O + 5.6689e-05 prot_P09202 -> D-fructose 6-phosphate + phosphate in the cytoplasm. fructose-bisphosphatase (No1), encoded by F16P_SCHPO.
- D-fructose 6-phosphate + 4.2735e-07 prot_P78917 -> D-glucose 6-phosphate in the cytoplasm. glucose-6-phosphate isomerase (reversible) (No1), encoded by G6PI_SCHPO.
- D-glucose 6-phosphate + 2.7778e-07 prot_P78917 -> D-fructose 6-phosphate in the cytoplasm. glucose-6-phosphate isomerase (No1), encoded by G6PI_SCHPO.
- D-glucose 6-phosphate + 0.00037538 prot_O74374 -> D-glucose 1-phosphate in the cytoplasm. phosphoglucomutase (No1), encoded by PGM_SCHPO.
- D-glucose 1-phosphate + 0.00037538 prot_O74374 -> D-glucose 6-phosphate in the cytoplasm. phosphoglucomutase (reversible) (No1), encoded by PGM_SCHPO.
- D-fructose 1,6-bisphosphate + 4.3066e-06 prot_P36580 -> dihydroxyacetone phosphate + glyceraldehyde 3-phosphate in the cytoplasm. fructose-bisphosphate aldolase (No1), encoded by ALF_SCHPO.
- dihydroxyacetone phosphate + 5.5556e-07 prot_P07669 -> glyceraldehyde 3-phosphate in the cytoplasm. triose-phosphate isomerase (No1), encoded by TPIS_SCHPO.
- glyceraldehyde 3-phosphate + NAD + phosphate + 2.2731e-06 prot_P78958 -> 1,3-bisphospho-D-glycerate + H+ + NADH in the cytoplasm. glyceraldehyde-3-phosphate dehydrogenase (No1), encoded by G3P1_SCHPO.
- 1,3-bisphospho-D-glycerate + 3.3875e-06 prot_P36623 -> 2,3-bisphospho-D-glyceric acid + H+ in the cytoplasm. diphosphoglyceromutase (No1), encoded by PMGY_SCHPO.
- 2,3-bisphospho-D-glyceric acid + H+ + 3.3875e-06 prot_P36623 -> 1,3-bisphospho-D-glycerate in the cytoplasm. diphosphoglyceromutase (reversible) (No1), encoded by PMGY_SCHPO.
- 1,3-bisphospho-D-glycerate + ADP + 2.8842e-07 prot_O60101 -> 3-phosphonato-D-glycerate(3-) + ATP in the cytoplasm. phosphoglycerate kinase (No1), encoded by PGK_SCHPO.
- 3-phosphonato-D-glycerate(3-) -> pmet_r_0893 in the cytoplasm. phosphoglycerate mutase (arm), encoded by YFFL_SCHPO or PMGY_SCHPO.
- pmet_r_0893 + 2.5253e-05 prot_O94461 -> 2-phospho-D-glyceric acid in the cytoplasm. phosphoglycerate mutase (No1), encoded by YFFL_SCHPO.
- 2-phospho-D-glyceric acid -> pmet_r_0366 in the cytoplasm. enolase (arm), encoded by ENO12_SCHPO or ENO11_SCHPO.
- pmet_r_0366 + 1.2077e-06 prot_Q8NKC2 -> H2O + phosphoenolpyruvate in the cytoplasm. enolase (No1), encoded by ENO12_SCHPO.
- ADP + H+ + phosphoenolpyruvate + 1.1973e-06 prot_Q10208 -> ATP + pyruvate in the cytoplasm. pyruvate kinase (No1), encoded by KPYK_SCHPO.
- H+ + pyruvate -> pmet_r_0959 in the cytoplasm. pyruvate decarboxylase (arm), encoded by PDC1_SCHPO or PDC4_SCHPO.
- 1.3419e-06 prot_Q09737 + pmet_r_0959 -> acetaldehyde + CO2 in the cytoplasm. pyruvate decarboxylase (No1), encoded by PDC1_SCHPO.
- 2 acetaldehyde -> pmet_r_0095 in the cytoplasm. acetaldehyde condensation (arm), encoded by PDC1_SCHPO or PDC4_SCHPO.
- 1.3419e-06 prot_Q09737 + pmet_r_0095 -> (R)-acetoin in the cytoplasm. acetaldehyde condensation (No1), encoded by PDC1_SCHPO.
- 1.3419e-06 prot_O42873 + pmet_r_0095 -> (R)-acetoin in the cytoplasm. acetaldehyde condensation (No2), encoded by PDC4_SCHPO.
- acetaldehyde + H2O + NADP(+) + 7.7375e-06 prot_O14293 -> acetate + 2 H+ + NADPH in the cytoplasm. aldehyde dehydrogenase (acetaldehyde, NADP) (No1), encoded by YF19_SCHPO.
- acetate + ATP + CoA + 4.1708e-06 prot_P78773 -> acetyl-CoA + AMP + diphosphate in the cytoplasm. acetyl-CoA synthetase (No1), encoded by ACSA_SCHPO.
- acetaldehyde + H+ + pyruvate -> pmet_r_0960 in the cytoplasm. pyruvate decarboxylase (acetoin-forming) (arm), encoded by PDC1_SCHPO or PDC4_SCHPO.
- 1.3419e-06 prot_Q09737 + pmet_r_0960 -> (R)-acetoin + CO2 in the cytoplasm. pyruvate decarboxylase (acetoin-forming) (No1), encoded by PDC1_SCHPO.
- 1.3419e-06 prot_O42873 + pmet_r_0960 -> (R)-acetoin + CO2 in the cytoplasm. pyruvate decarboxylase (acetoin-forming) (No2), encoded by PDC4_SCHPO.
- acetaldehyde + H+ + NADH + 9.8155e-07 prot_P00332 -> ethanol + NAD in the cytoplasm. alcohol dehydrogenase, (acetaldehyde to ethanol) (No1), encoded by ADH_SCHPO.
- ethanol + NAD + 3.1023e-07 prot_P00332 -> acetaldehyde + H+ + NADH in the cytoplasm. alcohol dehydrogenase (ethanol to acetaldehyde) (No1), encoded by ADH_SCHPO.
- acetaldehyde + H2O + NAD -> pmet_r_2116 in the cytoplasm. acetaldehyde dehydrogenase (arm), encoded by YLX7_SCHPO or YF19_SCHPO.
- 7.7375e-06 prot_Q9URW9 + pmet_r_2116 -> acetate + H+ + NADH in the cytoplasm. acetaldehyde dehydrogenase (No1), encoded by YLX7_SCHPO.
- 7.7375e-06 prot_O14293 + pmet_r_2116 -> acetate + H+ + NADH in the cytoplasm. acetaldehyde dehydrogenase (No2), encoded by YF19_SCHPO.
- 1.3419e-06 prot_O42873 + pmet_r_0959 -> acetaldehyde + CO2 in the cytoplasm. pyruvate decarboxylase (No2), encoded by PDC4_SCHPO.
- H2O + phosphoenolpyruvate -> pmet_r_0366_REV in the cytoplasm. enolase (reversible) (arm), encoded by ENO12_SCHPO or ENO11_SCHPO.
- 8.1531e-06 prot_Q8NKC2 + pmet_r_0366_REV -> 2-phospho-D-glyceric acid in the cytoplasm. enolase (reversible) (No1), encoded by ENO12_SCHPO.
- 2-phospho-D-glyceric acid -> pmet_r_0893_REV in the cytoplasm. phosphoglycerate mutase (reversible) (arm), encoded by YFFL_SCHPO or PMGY_SCHPO.
- 2.5253e-05 prot_O94461 + pmet_r_0893_REV -> 3-phosphonato-D-glycerate(3-) in the cytoplasm. phosphoglycerate mutase (reversible) (No1), encoded by YFFL_SCHPO.
- 3-phosphonato-D-glycerate(3-) + ATP + 7.8468e-07 prot_O60101 -> 1,3-bisphospho-D-glycerate + ADP in the cytoplasm. phosphoglycerate kinase (reversible) (No1), encoded by PGK_SCHPO.
- 1,3-bisphospho-D-glycerate + H+ + NADH + 3.7742e-06 prot_P78958 -> glyceraldehyde 3-phosphate + NAD + phosphate in the cytoplasm. glyceraldehyde-3-phosphate dehydrogenase (reversible) (No1), encoded by G3P1_SCHPO.
- dihydroxyacetone phosphate + glyceraldehyde 3-phosphate + 0.13889 prot_P36580 -> D-fructose 1,6-bisphosphate in the cytoplasm. fructose-bisphosphate aldolase (reversible) (No1), encoded by ALF_SCHPO.
- glyceraldehyde 3-phosphate + 1.6633e-08 prot_P07669 -> dihydroxyacetone phosphate in the cytoplasm. triose-phosphate isomerase (reversible) (No1), encoded by TPIS_SCHPO.
- D-glyceraldehyde + dihydroxyacetone phosphate + 0.13889 prot_P36580 -> D-fructose 1-phosphate in the cytoplasm. D-fructose 1-phosphate D-glyceraldehyde-3-phosphate-lyase (reversible) (No1), encoded by ALF_SCHPO.
- D-fructose 1-phosphate + 4.5687e-05 prot_P36580 -> D-glyceraldehyde + dihydroxyacetone phosphate in the cytoplasm. D-fructose 1-phosphate D-glyceraldehyde-3-phosphate-lyase (No1), encoded by ALF_SCHPO.
- D-erythrose 4-phosphate + dihydroxyacetone phosphate + 0.13889 prot_P36580 -> sedoheptulose 1,7-bisphosphate in the cytoplasm. sedoheptulose 1,7-bisphosphate D-glyceraldehyde-3-phosphate-lyase (reversible) (No1), encoded by ALF_SCHPO.
- sedoheptulose 1,7-bisphosphate + 0.092593 prot_P36580 -> D-erythrose 4-phosphate + dihydroxyacetone phosphate in the cytoplasm. sedoheptulose 1,7-bisphosphate D-glyceraldehyde-3-phosphate-lyase (No1), encoded by ALF_SCHPO.
- 3.3875e-06 prot_P36623 + pmet_r_0893_REV -> 3-phosphonato-D-glycerate(3-) in the cytoplasm. phosphoglycerate mutase (reversible) (No2), encoded by PMGY_SCHPO.
- 8.1531e-06 prot_P40370 + pmet_r_0366_REV -> 2-phospho-D-glyceric acid in the cytoplasm. enolase (reversible) (No2), encoded by ENO11_SCHPO.
- pmet_r_0366 + 1.2077e-06 prot_P40370 -> H2O + phosphoenolpyruvate in the cytoplasm. enolase (No2), encoded by ENO11_SCHPO.
- 3.3875e-06 prot_P36623 + pmet_r_0893 -> 2-phospho-D-glyceric acid in the cytoplasm. phosphoglycerate mutase (No2), encoded by PMGY_SCHPO.
- ATP + D-glucose -> pmet_r_0534 in the cytoplasm. hexokinase (D-glucose:ATP) (arm), encoded by HXK2_SCHPO or HXK1_SCHPO.
- pmet_r_0534 + 0.00016633 prot_P50521 -> ADP + D-glucose 6-phosphate + H+ in the cytoplasm. hexokinase (D-glucose:ATP) (No1), encoded by HXK2_SCHPO.
- 0.00016633 prot_Q09756 + pmet_r_0534 -> ADP + D-glucose 6-phosphate + H+ in the cytoplasm. hexokinase (D-glucose:ATP) (No2), encoded by HXK1_SCHPO.
- ATP + D-mannose + 4.4587e-06 prot_Q09756 -> ADP + D-mannose 6-phosphate + H+ in the cytoplasm. hexokinase (D-mannose:ATP) (No1), encoded by HXK1_SCHPO.
- H+ + indole-3-pyruvate -> pmet_r_0567 in the cytoplasm. indole-3-pyruvate decarboxylase (arm), encoded by PDC1_SCHPO or PDC4_SCHPO.
- 1.3419e-06 prot_Q09737 + pmet_r_0567 -> CO2 + indol-3-ylacetaldehyde in the cytoplasm. indole-3-pyruvate decarboxylase (No1), encoded by PDC1_SCHPO.
- H2O + indol-3-ylacetaldehyde + NADP(+) + 2.2731e-06 prot_O14293 -> 2 H+ + indole-3-acetate + NADPH in the cytoplasm. aldehyde dehydrogenase (indole-3-acetaldehyde, NADP) (No1), encoded by YF19_SCHPO.
- H+ + indol-3-ylacetaldehyde + NADH -> pmet_r_0186 in the cytoplasm. aldehyde dehydrogenase (tryptophol, NAD) (arm), encoded by FADH2_SCHPO or FADH1_SCHPO or ADH_SCHPO.
- 8.9606e-07 prot_O74540 + pmet_r_0186 -> NAD + tryptophol in the cytoplasm. aldehyde dehydrogenase (tryptophol, NAD) (No1), encoded by FADH2_SCHPO.
- 8.9606e-07 prot_P78870 + pmet_r_0186 -> NAD + tryptophol in the cytoplasm. aldehyde dehydrogenase (tryptophol, NAD) (No2), encoded by FADH1_SCHPO.
- 1.6876e-07 prot_P00332 + pmet_r_0186 -> NAD + tryptophol in the cytoplasm. aldehyde dehydrogenase (tryptophol, NAD) (No3), encoded by ADH_SCHPO.
- 1.3419e-06 prot_O42873 + pmet_r_0567 -> CO2 + indol-3-ylacetaldehyde in the cytoplasm. indole-3-pyruvate decarboxylase (No2), encoded by PDC4_SCHPO.
- ATP + sedoheptulose 7-phosphate + 7.7809e-07 prot_O42938 -> ADP + H+ + sedoheptulose 1,7-bisphosphate in the cytoplasm. phosphofructokinase (s7p) (No1), encoded by PFKA_SCHPO.
- CoA [mitochondrion] + NAD [mitochondrion] + pyruvate [mitochondrion] + 3.9739e-06 prot_O00087 [cytoplasm] + 3.9739e-06 prot_O59816 [cytoplasm] + 3.9739e-06 prot_O94709 [cytoplasm] + 3.9739e-06 prot_Q09171 [cytoplasm] + 3.9739e-06 prot_Q10489 [cytoplasm] -> acetyl-CoA [mitochondrion] + CO2 [mitochondrion] + NADH [mitochondrion]. pyruvate dehydrogenase (No1), encoded by ODPB_SCHPO and ODPA_SCHPO and DLDH_SCHPO and ODPX_SCHPO and ODP2_SCHPO.
- 5,10-methenyl-THF [mitochondrion] + H2O [mitochondrion] + 3.0899e-07 prot_O00087 [cytoplasm] + 3.0899e-07 prot_O14110 [cytoplasm] + 3.0899e-07 prot_Q09785 [cytoplasm] + 3.0899e-07 prot_Q9HDV9 [cytoplasm] -> 5-formyltetrahydrofolic acid [mitochondrion] + H+ [mitochondrion]. tetrahydrofolate aminomethyltransferase (No1), encoded by GCSH_SCHPO and GCST_SCHPO and DLDH_SCHPO and GCSP_SCHPO.
- H+ [mitochondrion] + L-glycine [mitochondrion] + lipoamide [mitochondrion] + 4.2801e-07 prot_O00087 [cytoplasm] + 4.2801e-07 prot_O14110 [cytoplasm] + 4.2801e-07 prot_Q09785 [cytoplasm] + 4.2801e-07 prot_Q9HDV9 [cytoplasm] -> CO2 [mitochondrion] + S(8)-aminomethyldihydrolipoamide [mitochondrion]. glycine-cleavage complex (lipoamide) (No1), encoded by GCSH_SCHPO and GCST_SCHPO and DLDH_SCHPO and GCSP_SCHPO.
- S(8)-aminomethyldihydrolipoamide [mitochondrion] + THF [mitochondrion] + 3.0899e-07 prot_O00087 [cytoplasm] + 3.0899e-07 prot_O14110 [cytoplasm] + 3.0899e-07 prot_Q09785 [cytoplasm] + 3.0899e-07 prot_Q9HDV9 [cytoplasm] -> 5,10-methylenetetrahydrofolate [mitochondrion] + ammonium [mitochondrion] + dihydrolipoamide [mitochondrion]. glycine-cleavage system (lipoamide) (No1), encoded by GCSH_SCHPO and GCST_SCHPO and DLDH_SCHPO and GCSP_SCHPO.
- dihydrolipoamide + NAD -> pmet_r_0505 in the mitochondrion. glycine-cleavage complex (lipoamide) (arm), encoded by (GCSH_SCHPO and GCST_SCHPO and DLDH_SCHPO and GCSP_SCHPO) or (ODO2_SCHPO and DLDH_SCHPO and ODO1_SCHPO).
- 3.0899e-07 prot_O00087 [cytoplasm] + 3.0899e-07 prot_O14110 [cytoplasm] + 3.0899e-07 prot_Q09785 [cytoplasm] + 3.0899e-07 prot_Q9HDV9 [cytoplasm] + pmet_r_0505 [mitochondrion] -> H+ [mitochondrion] + lipoamide [mitochondrion] + NADH [mitochondrion]. glycine-cleavage complex (lipoamide) (No1), encoded by GCSH_SCHPO and GCST_SCHPO and DLDH_SCHPO and GCSP_SCHPO.
- 2-oxoglutarate [mitochondrion] + H+ [mitochondrion] + lipoamide [mitochondrion] + 4.2801e-07 prot_O00087 [cytoplasm] + 4.2801e-07 prot_O74378 [cytoplasm] + 4.2801e-07 prot_O94681 [cytoplasm] -> CO2 [mitochondrion] + S(8)-succinyldihydrolipoamide [mitochondrion]. oxoglutarate dehydrogenase (lipoamide) (No1), encoded by ODO2_SCHPO and DLDH_SCHPO and ODO1_SCHPO.
- CoA [mitochondrion] + S(8)-succinyldihydrolipoamide [mitochondrion] + 3.0899e-07 prot_O00087 [cytoplasm] + 3.0899e-07 prot_O74378 [cytoplasm] + 3.0899e-07 prot_O94681 [cytoplasm] -> dihydrolipoamide [mitochondrion] + succinyl-CoA [mitochondrion]. oxoglutarate dehydrogenase (dihydrolipoamide S-succinyltransferase) (No1), encoded by ODO2_SCHPO and DLDH_SCHPO and ODO1_SCHPO.
- 3.0899e-07 prot_O00087 [cytoplasm] + pmet_r_0505 [mitochondrion] + 3.0899e-07 prot_O74378 [cytoplasm] + 3.0899e-07 prot_O94681 [cytoplasm] -> H+ [mitochondrion] + lipoamide [mitochondrion] + NADH [mitochondrion]. glycine-cleavage complex (lipoamide) (No2), encoded by ODO2_SCHPO and DLDH_SCHPO and ODO1_SCHPO.
- H+ [mitochondrion] + L-glycine [mitochondrion] + lipoylprotein [mitochondrion] + 3.0899e-07 prot_O00087 [cytoplasm] + 3.0899e-07 prot_O14110 [cytoplasm] + 3.0899e-07 prot_Q09785 [cytoplasm] + 3.0899e-07 prot_Q9HDV9 [cytoplasm] -> CO2 [mitochondrion] + S(8)-aminomethyldihydrolipoylprotein [mitochondrion]. glycine-cleavage complex (lipoylprotein) (No1), encoded by GCSH_SCHPO and GCST_SCHPO and DLDH_SCHPO and GCSP_SCHPO.
- S(8)-aminomethyldihydrolipoylprotein [mitochondrion] + THF [mitochondrion] + 3.0899e-07 prot_O00087 [cytoplasm] + 3.0899e-07 prot_O14110 [cytoplasm] + 3.0899e-07 prot_Q09785 [cytoplasm] + 3.0899e-07 prot_Q9HDV9 [cytoplasm] -> 5,10-methylenetetrahydrofolate [mitochondrion] + ammonium [mitochondrion] + dihydrolipoylprotein [mitochondrion]. glycine-cleavage complex (lipoylprotein) (No1), encoded by GCSH_SCHPO and GCST_SCHPO and DLDH_SCHPO and GCSP_SCHPO.
- dihydrolipoylprotein [mitochondrion] + NAD [mitochondrion] + 3.0899e-07 prot_O00087 [cytoplasm] + 3.0899e-07 prot_O14110 [cytoplasm] + 3.0899e-07 prot_Q09785 [cytoplasm] + 3.0899e-07 prot_Q9HDV9 [cytoplasm] -> H+ [mitochondrion] + lipoylprotein [mitochondrion] + NADH [mitochondrion]. glycine-cleavage complex (lipoylprotein) (No1), encoded by GCSH_SCHPO and GCST_SCHPO and DLDH_SCHPO and GCSP_SCHPO.
- alpha-D-ribose 1-phosphate(2-) -> pmet_r_0907 in the cytoplasm. phosphopentomutase (arm), encoded by PGM_SCHPO or PGM3_SCHPO.
- 0.00037538 prot_O74374 + pmet_r_0907 -> ribose-5-phosphate in the cytoplasm. phosphopentomutase (No1), encoded by PGM_SCHPO.
- ribose-5-phosphate -> pmet_r_0907_REV in the cytoplasm. phosphopentomutase (reversible) (arm), encoded by PGM_SCHPO or PGM3_SCHPO.
- 0.00037538 prot_O74374 + pmet_r_0907_REV -> alpha-D-ribose 1-phosphate(2-) in the cytoplasm. phosphopentomutase (reversible) (No1), encoded by PGM_SCHPO.
- 1.6057e-06 prot_O74478 + pmet_r_0907_REV -> alpha-D-ribose 1-phosphate(2-) in the cytoplasm. phosphopentomutase (reversible) (No2), encoded by PGM3_SCHPO.
- pmet_r_0907 + 1.6057e-06 prot_O74478 -> ribose-5-phosphate in the cytoplasm. phosphopentomutase (No2), encoded by PGM3_SCHPO.
- UDP-D-glucose -> pmet_r_1070 in the cytoplasm. UDPglucose 4-epimerase (arm), encoded by UGE1_SCHPO or GAL10_SCHPO.
- pmet_r_1070 + 9.5129e-07 prot_Q9Y7X5 -> UDP-D-galactose in the cytoplasm. UDPglucose 4-epimerase (No1), encoded by UGE1_SCHPO.
- UDP-D-galactose -> pmet_r_1070_REV in the cytoplasm. UDPglucose 4-epimerase (reversible) (arm), encoded by UGE1_SCHPO or GAL10_SCHPO.
- 9.5129e-07 prot_Q9Y7X5 + pmet_r_1070_REV -> UDP-D-glucose in the cytoplasm. UDPglucose 4-epimerase (reversible) (No1), encoded by UGE1_SCHPO.
- 1.0684e-07 prot_Q9HDU3 + pmet_r_1070_REV -> UDP-D-glucose in the cytoplasm. UDPglucose 4-epimerase (reversible) (No2), encoded by GAL10_SCHPO.
- pmet_r_1070 + 1.0684e-07 prot_Q9HDU3 -> UDP-D-galactose in the cytoplasm. UDPglucose 4-epimerase (No2), encoded by GAL10_SCHPO.

Genes: PDC1_SCHPO, PDC4_SCHPO, ACSA_SCHPO, ADH_SCHPO, ADH4_SCHPO, FADH2_SCHPO, FADH1_SCHPO, YLX7_SCHPO, BADH_SCHPO, YF19_SCHPO, ALF_SCHPO, PMGY_SCHPO, ENO12_SCHPO, ENO11_SCHPO, F16P_SCHPO, G6PI_SCHPO, G3P1_SCHPO, GCSH_SCHPO, GCST_SCHPO, DLDH_SCHPO, GCSP_SCHPO, ODO2_SCHPO, ODO1_SCHPO, HXK1_SCHPO, HXK2_SCHPO, PFKA_SCHPO, PGM_SCHPO, PGK_SCHPO, YFFL_SCHPO, PGM3_SCHPO, ODPB_SCHPO, ODPA_SCHPO, ODPX_SCHPO, ODP2_SCHPO, KPYK_SCHPO, TPIS_SCHPO, UGE1_SCHPO, GAL10_SCHPO

Subsystem: Glycolysis